Organism: Triticum dicoccoides
Source: MapMan bin assignment (PLAZA 5.0)

Motility factor (2):
LOC119293269, LOC119349669

Accessory motility factor (2):
- LOC119329660 (kinesin-like protein KIN-14L)
- LOC119337293 (kinesin-like protein KIN-14L)

Actin filament-bundling factor (2):
- LOC119267721 (glutaredoxin domain-containing cysteine-rich protein CG12206-like)
- LOC119275608 (FK506-binding protein 15-like)

Actin stability factor (4):
- TRIDC1BG036030
- LOC119302843
- TRIDC1AG030530
- LOC119311539

Actin stability co-factor (2):
LOC119268650, LOC119276544

Actin filament reorganisation factor (2):
TRIDC4AG005650, TRIDC4BG045360

WEB1-PMI2 actin filament reorganisation complex (6):
- LOC119342216 (protein WEAK CHLOROPLAST MOVEMENT UNDER BLUE LIGHT 1-like)
- LOC119268757
- LOC119353776 (protein WEAK CHLOROPLAST MOVEMENT UNDER BLUE LIGHT 1-like)
- LOC119278385 (protein WEAK CHLOROPLAST MOVEMENT UNDER BLUE LIGHT 1-like)
- LOC119362959 (protein WEAK CHLOROPLAST MOVEMENT UNDER BLUE LIGHT 1-like)
- LOC119276700

MapMan bin: Cytoskeleton organisation > plastid movement
Identifier: 20.5
Parent bin: Cytoskeleton organisation
Child terms with annotated genes: Cytoskeleton organisation > plastid movement > motility factor (CHUP) (2); Cytoskeleton organisation > plastid movement > accessory motility factor (KAC) (2); Cytoskeleton organisation > plastid movement > actin filament-bundling factor (THRUMIN) (2); Cytoskeleton organisation > plastid movement > actin stability factor (PMI1) (4); Cytoskeleton organisation > plastid movement > actin stability co-factor (PMIR) (2); Cytoskeleton organisation > plastid movement > actin filament reorganisation factor (JAC1) (2); Cytoskeleton organisation > plastid movement > WEB1-PMI2 actin filament reorganisation complex (6)
